Target: Rgl2
Organism: Mus musculus (translated from human by orthology)
Identifier: Q61193
Protein name: Ral guanine nucleotide dissociation stimulator-like 2

Regulation collected from pathway and interaction resources:
1. Rras2 (Ras-related protein R-Ras2) activates Rgl2 [InnateDB, KEGG; PMID 8939933]
2. Foxp3 (Forkhead box protein P3) regulates transcription of Rgl2 [HTRIdb; PMID 20554955]
3. Binding partners, no direction known: Ccdc90b [HPRD, SPIKE; PMID 16169070]; Crmp1 [HPRD, SPIKE; PMID 16169070]; Eef1g [HPRD, SPIKE; PMID 16169070]; Hras [HINT, HPRD, InnateDB, IntAct, Lit-BM-17, SPIKE; PMID 15031288, 34591612, 34591642, 8939933, 20936779]; Kat5 [HPRD, SPIKE; PMID 16169070]; Kat7 [HPRD, SPIKE; PMID 16169070]; Rap1b [HINT, HPRD, InnateDB, Lit-BM-17, SPIKE; PMID 8939933, 21988832, 16189514]; Unc119 [HPRD, SPIKE; PMID 16169070]